Heme biosynthesis in Sinomonas atrocyanea KCTC 3377

Genome GCF_001577305.1 (Actinomycetota); 11 of 14 orthologous groups present.

- GlnS, Glutamyl-tRNA synthetase (COG0008; EC 6.1.1.17): SA2016_RS12075 (WP_066498340.1, 507 aa), SA2016_RS17800 (WP_066500712.1, 299 aa)
- HemA, Glutamyl-tRNA reductase (COG0373; EC 1.2.1.70): SA2016_RS13395 (WP_066498913.1, 447 aa)
- HemL, Glutamate-1-semialdehyde aminotransferase (COG0001; EC 5.4.3.8): SA2016_RS13350 (WP_066498889.1, 437 aa)
- HemB, Delta-aminolevulinic acid dehydratase (porphobilinogen synthase) (COG0113; EC 4.2.1.24): SA2016_RS13360 (WP_066498893.1, 326 aa)
- HemC, Porphobilinogen deaminase (COG0181; EC 2.5.1.61): SA2016_RS13370 (WP_066498897.1, 328 aa)
- HemD, Uroporphyrinogen-III synthase (COG1587; EC 4.2.1.75): SA2016_RS07450 (WP_066497029.1, 396 aa), SA2016_RS13365 (WP_066498895.1, 298 aa)
- HemE, Uroporphyrinogen-III decarboxylase (COG0407; EC 4.1.1.37): SA2016_RS13390 (WP_066498910.1, 353 aa)
- HemN, Coproporphyrinogen III oxidase, SAM-dependent (COG0635; EC 1.3.98.3): SA2016_RS10440 (WP_066497845.1, 416 aa)
- HemY, Protoporphyrinogen IX oxidase (COG1232; EC 1.3.3.4): SA2016_RS13385 (WP_066498905.1, 507 aa)
- HemH, Protoheme ferro-lyase (ferrochelatase) (COG0276; EC 4.99.1.1): SA2016_RS13375 (WP_066502544.1, 424 aa)
- CysG2, Siroheme synthase (precorrin-2 oxidase/ferrochelatase domain) (COG1648; EC 1.3.1.76): SA2016_RS15605 (WP_066499809.1, 413 aa)
Not found in this genome: HemF (COG0408), FldA (COG0716), HemJ (COG1981)
